EMBL GEMs Thermonema rossianum DSM 10300: Glycerophospholipid metabolism
Organism: Thermonema rossianum DSM 10300
127 reactions and 11 genes.
The model file names no subsystems; reactions are grouped by the subsystem or pathway that their identifiers have in BiGG, VMH, KEGG or MetaCyc, so a group may be only a fragment of its pathway.

1. 2-acyl-glycerophospho-ethanolamine acyltransferase (n-C12:0)
   2-Acyl-sn-glycero-3-phosphoethanolamine (n-C12:0) + ATP + Dodecanoate (n-C12:0) → AMP + Phosphatidylethanolamine (didodecanoyl, n-C12:0) + Diphosphate  (cytosol)
   Genes: WP_038031809.1

2. 2-acyl-glycerophospho-ethanolamine acyltransferase (n-C14:0)
   2-Acyl-sn-glycero-3-phosphoethanolamine (n-C14:0) + ATP + Tetradecanoate (n-C14:0) → AMP + Phosphatidylethanolamine (ditetradecanoyl, n-C14:0) + Diphosphate  (cytosol)
   Genes: WP_038031809.1

3. 2-acyl-glycerophospho-ethanolamine acyltransferase (n-C14:1)
   2-Acyl-sn-glycero-3-phosphoethanolamine (n-C14:1) + ATP + Tetradecenoate (n-C14:1) → AMP + Phosphatidylethanolamine (ditetradec-7-enoyl, n-C14:1) + Diphosphate  (cytosol)
   Genes: WP_038031809.1

4. 2-acyl-glycerophospho-ethanolamine acyltransferase (n-C18:0), EC 2.3.1.40
   2-Acyl-sn-glycero-3-phosphoethanolamine (n-C18:0) + ATP + Octadecanoate (n-C18:0) → AMP + Phosphatidylethanolamine (dioctadecanoyl, n-C18:0) + Diphosphate  (cytosol)
   Genes: WP_038031809.1

5. 2-acyl-glycerophospho-glycerol acyltransferase (n-C12:0)
   2-Acyl-sn-glycero-3-phosphoglycerol (n-C12:0) + ATP + Dodecanoate (n-C12:0) → AMP + Phosphatidylglycerol (didodecanoyl, n-C12:0) + Diphosphate  (cytosol)
   Genes: WP_038031809.1

6. 2-acyl-glycerophospho-glycerol acyltransferase (n-C14:0)
   2-Acyl-sn-glycero-3-phosphoglycerol (n-C14:0) + ATP + Tetradecanoate (n-C14:0) → AMP + Phosphatidylglycerol (ditetradecanoyl, n-C14:0) + Diphosphate  (cytosol)
   Genes: WP_038031809.1

7. 2-acyl-glycerophospho-glycerol acyltransferase (n-C14:1)
   2-Acyl-sn-glycero-3-phosphoglycerol (n-C14:1) + ATP + Tetradecenoate (n-C14:1) → AMP + Phosphatidylglycerol (ditetradec-7-enoyl, n-C14:1) + Diphosphate  (cytosol)
   Genes: WP_038031809.1

8. 2-acyl-glycerophospho-glycerol acyltransferase (n-C18:0)
   2-Acyl-sn-glycero-3-phosphoglycerol (n-C18:0) + ATP + Octadecanoate (n-C18:0) → AMP + Phosphatidylglycerol (dioctadecanoyl, n-C18:0) + Diphosphate  (cytosol)
   Genes: WP_038031809.1

9. Acyl-(acyl carrier protein):phosphate acyltransferase (C12:0)
   Dodecanoyl-ACP (n-C12:0ACP) + H+ + Phosphate → Acyl carrier protein + Dodecanoly-phosphate (n-C12:0)  (cytosol)
   Genes: WP_038030233.1

10. Acyl-phosphate:glycerol-3-phosphate acyltransferase (C12:0)
   Dodecanoly-phosphate (n-C12:0) + Glycerol 3-phosphate → 1-dodecanoyl-sn-glycerol 3-phosphate + H+ + Phosphate  (cytosol)
   Genes: WP_038031258.1

11. 1-tetradecanoyl-sn-glycerol 3-phosphate O-acyltransferase (n-C12:0), EC 2.3.1.51
   1-dodecanoyl-sn-glycerol 3-phosphate + Dodecanoyl-ACP (n-C12:0ACP) → Acyl carrier protein + 1,2-didodecanoyl-sn-glycerol 3-phosphate  (cytosol)
   Genes: WP_051633149.1

12. CDP-diacylglycerol synthetase (n-C12:0), EC 2.7.7.41
   CTP + H+ + 1,2-didodecanoyl-sn-glycerol 3-phosphate → CDP-1,2-didodecanoylglycerol + Diphosphate  (cytosol)
   Genes: WP_051633023.1 or WP_084147142.1

13. Phosphatidylglycerol synthase (n-C12:0), EC 2.7.8.5
   CDP-1,2-didodecanoylglycerol + Glycerol 3-phosphate → CMP + H+ + Phosphatidylglycerophosphate (didodecanoyl, n-C12:0)  (cytosol)

14. Phosphatidylserine syntase (n-C12:0), EC 2.7.8.8
   CDP-1,2-didodecanoylglycerol + L-Serine → CMP + H+ + Phosphatidylserine (didodecanoyl, n-C12:0)  (cytosol)
   Genes: WP_038028594.1

15. Phosphatidylserine decarboxylase (n-C12:0), EC 4.1.1.65
   H+ + Phosphatidylserine (didodecanoyl, n-C12:0) → CO2 + Phosphatidylethanolamine (didodecanoyl, n-C12:0)  (cytosol)
   Genes: WP_038030324.1

16. Acyl-(acyl carrier protein):phosphate acyltransferase (C14:0)
   H+ + Myristoyl-ACP (n-C14:0ACP) + Phosphate → Acyl carrier protein + Tetradecanoyl-phosphate (n-C14:0)  (cytosol)
   Genes: WP_038030233.1

17. Acyl-phosphate:glycerol-3-phosphate acyltransferase (C14:0)
   Glycerol 3-phosphate + Tetradecanoyl-phosphate (n-C14:0) → 1-tetradecanoyl-sn-glycerol 3-phosphate + H+ + Phosphate  (cytosol)
   Genes: WP_038031258.1

18. 1-tetradecanoyl-sn-glycerol 3-phosphate O-acyltransferase (n-C14:0), EC 2.3.1.51
   1-tetradecanoyl-sn-glycerol 3-phosphate + Myristoyl-ACP (n-C14:0ACP) → Acyl carrier protein + 1,2-ditetradecanoyl-sn-glycerol 3-phosphate  (cytosol)
   Genes: WP_051633149.1

19. CDP-diacylglycerol synthetase (n-C14:0), EC 2.7.7.41
   CTP + H+ + 1,2-ditetradecanoyl-sn-glycerol 3-phosphate → CDP-1,2-ditetradecanoylglycerol + Diphosphate  (cytosol)
   Genes: WP_051633023.1 or WP_084147142.1

20. Phosphatidylglycerol synthase (n-C14:0)
   CDP-1,2-ditetradecanoylglycerol + Glycerol 3-phosphate → CMP + H+ + Phosphatidylglycerophosphate (ditetradecanoyl, n-C14:0)  (cytosol)

21. Phosphatidylserine syntase (n-C14:0)
   CDP-1,2-ditetradecanoylglycerol + L-Serine → CMP + H+ + Phosphatidylserine (ditetradecanoyl, n-C14:0)  (cytosol)
   Genes: WP_038028594.1

22. Phosphatidylserine decarboxylase (n-C14:0)
   H+ + Phosphatidylserine (ditetradecanoyl, n-C14:0) → CO2 + Phosphatidylethanolamine (ditetradecanoyl, n-C14:0)  (cytosol)
   Genes: WP_038030324.1

23. Acyl-(acyl carrier protein):phosphate acyltransferase (C14:1)
   H+ + Phosphate + Cis-tetradec-7-enoyl-[acyl-carrier protein] (n-C14:1) → Acyl carrier protein + Tetradecanoyl-phosphate (n-C14:1)  (cytosol)
   Genes: WP_038030233.1

24. Acyl-phosphate:glycerol-3-phosphate acyltransferase (C14:1)
   Glycerol 3-phosphate + Tetradecanoyl-phosphate (n-C14:1) → 1-tetradec-7-enoyl-sn-glycerol 3-phosphate + H+ + Phosphate  (cytosol)
   Genes: WP_038031258.1

25. 1-tetradec-7-enoyl-sn-glycerol 3-phosphate O-acyltransferase (n-C14:1), EC 2.3.1.51
   1-tetradec-7-enoyl-sn-glycerol 3-phosphate + Cis-tetradec-7-enoyl-[acyl-carrier protein] (n-C14:1) → Acyl carrier protein + 1,2-ditetradec-7-enoyl-sn-glycerol 3-phosphate  (cytosol)
   Genes: WP_051633149.1

26. CDP-diacylglycerol synthetase (n-C14:1), EC 2.7.7.41
   CTP + H+ + 1,2-ditetradec-7-enoyl-sn-glycerol 3-phosphate → CDP-1,2-ditetradec-7-enoylglycerol + Diphosphate  (cytosol)
   Genes: WP_084147142.1

27. Phosphatidylglycerol synthase (n-C14:1)
   CDP-1,2-ditetradec-7-enoylglycerol + Glycerol 3-phosphate → CMP + H+ + Phosphatidylglycerophosphate (ditetradec-7-enoyl, n-C14:1)  (cytosol)

28. Phosphatidylserine syntase (n-C14:1)
   CDP-1,2-ditetradec-7-enoylglycerol + L-Serine → CMP + H+ + Phosphatidylserine (ditetradec-7-enoyl, n-C14:1)  (cytosol)
   Genes: WP_038028594.1

29. Phosphatidylserine decarboxylase (n-C14:1)
   H+ + Phosphatidylserine (ditetradec-7-enoyl, n-C14:1) → CO2 + Phosphatidylethanolamine (ditetradec-7-enoyl, n-C14:1)  (cytosol)
   Genes: WP_038030324.1

30. Acyl-(acyl carrier protein):phosphate acyltransferase (C16:0)
   H+ + Palmitoyl-ACP (n-C16:0ACP) + Phosphate → Acyl carrier protein + Hexadecanoyl-phosphate (n-C16:0)  (cytosol)
   Genes: WP_038030233.1

31. Acyl-phosphate:glycerol-3-phosphate acyltransferase (C16:0)
   Glycerol 3-phosphate + Hexadecanoyl-phosphate (n-C16:0) → 1-hexadecanoyl-sn-glycerol 3-phosphate + H+ + Phosphate  (cytosol)
   Genes: WP_038031258.1

32. 1-hexadecanoyl-sn-glycerol 3-phosphate O-acyltransferase (n-C16:0), EC 2.3.1.51
   1-hexadecanoyl-sn-glycerol 3-phosphate + Palmitoyl-ACP (n-C16:0ACP) → Acyl carrier protein + 1,2-dihexadecanoyl-sn-glycerol 3-phosphate  (cytosol)
   Genes: WP_051633079.1 or WP_051633149.1

33. CDP-diacylglycerol synthetase (n-C16:0), EC 2.7.7.41
   CTP + H+ + 1,2-dihexadecanoyl-sn-glycerol 3-phosphate → CDP-1,2-dihexadecanoylglycerol + Diphosphate  (cytosol)
   Genes: WP_051633023.1 or WP_084147142.1

34. CDPPT160
   CDP-1,2-dihexadecanoylglycerol + Myo-Inositol → CMP + H+ + Phosphatidyl 1D myo inositol  (cytosol)

35. Phosphatidylglycerol synthase (n-C16:0), EC 2.7.8.5
   CDP-1,2-dihexadecanoylglycerol + Glycerol 3-phosphate → CMP + H+ + Phosphatidylglycerophosphate (dihexadecanoyl, n-C16:0)  (cytosol)

36. Phosphatidylserine syntase (n-C16:0), EC 2.7.8.8
   CDP-1,2-dihexadecanoylglycerol + L-Serine → CMP + H+ + Phosphatidylserine (dihexadecanoyl, n-C16:0)  (cytosol)
   Genes: WP_038028594.1

37. Phosphatidylserine decarboxylase (n-C16:0), EC 4.1.1.65
   H+ + Phosphatidylserine (dihexadecanoyl, n-C16:0) → CO2 + Phosphatidylethanolamine (dihexadecanoyl, n-C16:0)  (cytosol)
   Genes: WP_038030324.1

38. Acyl-(acyl carrier protein):phosphate acyltransferase (C16:1)
   H+ + Cis-hexadec-9-enoyl-[acyl-carrier protein] (n-C16:1) + Phosphate → Acyl carrier protein + Hexadecanoyl-phosphate (n-C16:1)  (cytosol)
   Genes: WP_038030233.1

39. Acyl-phosphate:glycerol-3-phosphate acyltransferase (C16:1)
   Glycerol 3-phosphate + Hexadecanoyl-phosphate (n-C16:1) → 1-hexadec-9-enoyl-sn-glycerol 3-phosphate + H+ + Phosphate  (cytosol)
   Genes: WP_038031258.1

40. 1-hexadec-7-enoyl-sn-glycerol 3-phosphate O-acyltransferase (n-C16:1), EC 2.3.1.51
   1-hexadec-9-enoyl-sn-glycerol 3-phosphate + Cis-hexadec-9-enoyl-[acyl-carrier protein] (n-C16:1) → Acyl carrier protein + 1,2-dihexadec-9-enoyl-sn-glycerol 3-phosphate  (cytosol)
   Genes: WP_051633149.1

41. CDP-diacylglycerol synthetase (n-C16:1), EC 2.7.7.41
   CTP + H+ + 1,2-dihexadec-9-enoyl-sn-glycerol 3-phosphate → CDP-1,2-dihexadec-9-enoylglycerol + Diphosphate  (cytosol)
   Genes: WP_051633023.1 or WP_084147142.1

42. Phosphatidylglycerol synthase (n-C16:1), EC 2.7.8.5
   CDP-1,2-dihexadec-9-enoylglycerol + Glycerol 3-phosphate → CMP + H+ + Phosphatidylglycerophosphate (dihexadec-9-enoyl, n-C16:1)  (cytosol)

43. Phosphatidylserine syntase (n-C16:1), EC 2.7.8.8
   CDP-1,2-dihexadec-9-enoylglycerol + L-Serine → CMP + H+ + Phosphatidylserine (dihexadec-9-enoyl, n-C16:1)  (cytosol)
   Genes: WP_038028594.1

44. Phosphatidylserine decarboxylase (n-C16:1), EC 4.1.1.65
   H+ + Phosphatidylserine (dihexadec-9-enoyl, n-C16:1) → CO2 + Phosphatidylethanolamine (dihexadec-9enoyl, n-C16:1)  (cytosol)
   Genes: WP_038030324.1

45. Acyl-(acyl carrier protein):phosphate acyltransferase (C18:0)
   H+ + Octadecanoyl-ACP (n-C18:0ACP) + Phosphate → Acyl carrier protein + Octadecanoyl-phosphate (n-C18:0)  (cytosol)
   Genes: WP_038030233.1

46. Acyl-phosphate:glycerol-3-phosphate acyltransferase (C18:0)
   Glycerol 3-phosphate + Octadecanoyl-phosphate (n-C18:0) → 1-octadecanoyl-sn-glycerol 3-phosphate + H+ + Phosphate  (cytosol)
   Genes: WP_038031258.1

47. 1-octadecanoyl-sn-glycerol 3-phosphate O-acyltransferase (n-C18:0), EC 2.3.1.51
   1-octadecanoyl-sn-glycerol 3-phosphate + Octadecanoyl-ACP (n-C18:0ACP) → Acyl carrier protein + 1,2-dioctadecanoyl-sn-glycerol 3-phosphate  (cytosol)
   Genes: WP_051633149.1

48. CDP-diacylglycerol synthetase (n-C18:0), EC 2.7.7.41
   CTP + H+ + 1,2-dioctadecanoyl-sn-glycerol 3-phosphate → CDP-1,2-dioctadecanoylglycerol + Diphosphate  (cytosol)
   Genes: WP_051633023.1 or WP_084147142.1

49. Phosphatidylglycerol synthase (n-C18:0), EC 2.7.8.5
   CDP-1,2-dioctadecanoylglycerol + Glycerol 3-phosphate → CMP + H+ + Phosphatidylglycerophosphate (dioctadecanoyl, n-C18:0)  (cytosol)

50. Phosphatidylserine syntase (n-C18:0), EC 2.7.8.8
   CDP-1,2-dioctadecanoylglycerol + L-Serine → CMP + H+ + Phosphatidylserine (dioctadecanoyl, n-C18:0)  (cytosol)
   Genes: WP_038028594.1

51. Phosphatidylserine decarboxylase (n-C18:0), EC 4.1.1.65
   H+ + Phosphatidylserine (dioctadecanoyl, n-C18:0) → CO2 + Phosphatidylethanolamine (dioctadecanoyl, n-C18:0)  (cytosol)
   Genes: WP_038030324.1

52. Acyl-(acyl carrier protein):phosphate acyltransferase (C18:1)
   H+ + Cis-octadec-11-enoyl-[acyl-carrier protein] (n-C18:1) + Phosphate → Acyl carrier protein + Octadecanoyl-phosphate (n-C18:1)  (cytosol)
   Genes: WP_038030233.1

53. Acyl-phosphate:glycerol-3-phosphate acyltransferase (C18:1)
   Glycerol 3-phosphate + Octadecanoyl-phosphate (n-C18:1) → 1-octadec-11-enoyl-sn-glycerol 3-phosphate + H+ + Phosphate  (cytosol)
   Genes: WP_038031258.1

54. 1-octadec-7-enoyl-sn-glycerol 3-phosphate O-acyltransferase (n-C18:1), EC 2.3.1.51
   1-octadec-11-enoyl-sn-glycerol 3-phosphate + Cis-octadec-11-enoyl-[acyl-carrier protein] (n-C18:1) → Acyl carrier protein + 1,2-dioctadec-11-enoyl-sn-glycerol 3-phosphate  (cytosol)
   Genes: WP_051633149.1

55. CDP-diacylglycerol synthetase (n-C18:1), EC 2.7.7.41
   CTP + H+ + 1,2-dioctadec-11-enoyl-sn-glycerol 3-phosphate → CDP-1,2-dioctadec-11-enoylglycerol + Diphosphate  (cytosol)
   Genes: WP_051633023.1 or WP_084147142.1

56. Phosphatidylglycerol synthase (n-C18:1), EC 2.7.8.5
   CDP-1,2-dioctadec-11-enoylglycerol + Glycerol 3-phosphate → CMP + H+ + Phosphatidylglycerophosphate (dioctadec-11-enoyl, n-C18:1)  (cytosol)

57. Phosphatidylserine syntase (n-C18:1), EC 2.7.8.8
   CDP-1,2-dioctadec-11-enoylglycerol + L-Serine → CMP + H+ + Phosphatidylserine (dioctadec-11-enoyl, n-C18:1)  (cytosol)
   Genes: WP_038028594.1

58. Phosphatidylserine decarboxylase (n-C18:1), EC 4.1.1.65
   H+ + Phosphatidylserine (dioctadec-11-enoyl, n-C18:1) → CO2 + Phosphatidylethanolamine (dioctadec-11-enoyl, n-C18:1)  (cytosol)
   Genes: WP_038030324.1

59. Diacylglycerol kinase (n-C12:0)
   1,2-Diacyl-sn-glycerol (didodecanoyl, n-C12:0) + ATP → ADP + H+ + 1,2-didodecanoyl-sn-glycerol 3-phosphate  (cytosol)
   Genes: WP_051633125.1

60. Diacylglycerol kinase (n-C14:0)
   1,2-Diacyl-sn-glycerol (ditetradecanoyl, n-C14:0) + ATP → ADP + H+ + 1,2-ditetradecanoyl-sn-glycerol 3-phosphate  (cytosol)
   Genes: WP_051633125.1

61. Diacylglycerol kinase (n-C14:1)
   1,2-Diacyl-sn-glycerol (ditetradec-7-enoyl, n-C14:1) + ATP → ADP + H+ + 1,2-ditetradec-7-enoyl-sn-glycerol 3-phosphate  (cytosol)
   Genes: WP_051633125.1

62. Diacylglycerol kinase (n-C16:0), EC 2.7.1.107
   1,2-Diacyl-sn-glycerol (dihexadecanoyl, n-C16:0) + ATP → ADP + H+ + 1,2-dihexadecanoyl-sn-glycerol 3-phosphate  (cytosol)
   Genes: WP_051633125.1

63. Diacylglycerol kinase (n-C16:1)
   1,2-Diacyl-sn-glycerol (dihexadec-9-enoyl, n-C16:1) + ATP → ADP + H+ + 1,2-dihexadec-9-enoyl-sn-glycerol 3-phosphate  (cytosol)
   Genes: WP_051633125.1

64. Diacylglycerol kinase (n-C18:0)
   1,2-Diacyl-sn-glycerol (dioctadecanoyl, n-C18:0) + ATP → ADP + H+ + 1,2-dioctadecanoyl-sn-glycerol 3-phosphate  (cytosol)
   Genes: WP_051633125.1

65. Diacylglycerol kinase (n-C18:1)
   1,2-Diacyl-sn-glycerol (dioctadec-11-enoyl, n-C18:1) + ATP → ADP + H+ + 1,2-dioctadec-11-enoyl-sn-glycerol 3-phosphate  (cytosol)
   Genes: WP_051633125.1

66. Lysophospholipase L2 (2-acylglycerophosphotidate, n-C16:1)
   2-hexadec-9-enoyl-sn-glycerol 3-phosphate + H2O → Glycerol 3-phosphate + 2 H+ + Hexadecenoate (n-C16:1)  (cytosol)

67. Glycerol-3-phosphate acyltransferase (C16:0), EC 2.3.1.15
   Glycerol 3-phosphate + Palmitoyl-ACP (n-C16:0ACP) → 1-hexadecanoyl-sn-glycerol 3-phosphate + Acyl carrier protein  (cytosol)
   Genes: WP_038031258.1

68. Glycerol-3-phosphate acyltransferase (C16:1), EC 2.3.1.15
   Glycerol 3-phosphate + Cis-hexadec-9-enoyl-[acyl-carrier protein] (n-C16:1) → 1-hexadec-9-enoyl-sn-glycerol 3-phosphate + Acyl carrier protein  (cytosol)
   Genes: WP_038031258.1

69. Glycerol-3-phosphate acyltransferase (C18:0), EC 2.3.1.15
   Glycerol 3-phosphate + Octadecanoyl-ACP (n-C18:0ACP) → 1-octadecanoyl-sn-glycerol 3-phosphate + Acyl carrier protein  (cytosol)
   Genes: WP_038031258.1

70. Glycerol-3-phosphate acyltransferase (C18:1), EC 2.3.1.15
   Glycerol 3-phosphate + Cis-octadec-11-enoyl-[acyl-carrier protein] (n-C18:1) → 1-octadec-11-enoyl-sn-glycerol 3-phosphate + Acyl carrier protein  (cytosol)
   Genes: WP_038031258.1

71. Glycerol-3-phosphate dehydrogenase (NAD), EC 1.1.1.94
   Glycerol 3-phosphate + NAD+ ⇌ Dihydroxyacetone phosphate + H+ + NADH  (cytosol)
   Genes: WP_038029604.1

72. Glycerol-3-phosphate dehydrogenase (NADP), EC 1.1.1.94
   Dihydroxyacetone phosphate + H+ + NADPH → Glycerol 3-phosphate + NADP+  (cytosol)
   Genes: WP_038029604.1

73. 2-acyl-glycerophospho-glycerol acyltransferase (n-C16:1)
   2-Acyl-sn-glycero-3-phosphoglycerol (n-C16:1) + ATP + Hexadecenoate (n-C16:1) → AMP + Phosphatidylglycerol (dihexadec-9-enoyl, n-C16:1) + Diphosphate  (cytosol)
   Genes: WP_038031809.1

74. Lysophospholipase L2 (2-acylglycerophosphotidate, n-C18:1)
   2-octadec-11-enoyl-sn-glycerol 3-phosphate + H2O → Glycerol 3-phosphate + 2 H+ + Octadecenoate (n-C18:1)  (cytosol)

75. 2-acyl-glycerophospho-glycerol acyltransferase (n-C18:1)
   2-Acyl-sn-glycero-3-phosphoglycerol (n-C18:1) + ATP + Octadecenoate (n-C18:1) → AMP + Phosphatidylglycerol (dioctadec-11-enoyl, n-C18:1) + Diphosphate  (cytosol)
   Genes: WP_038031809.1

76. Lysophospholipase L2 (2-acylglycerophosphoglycerol, n-C16:0)
   2-Acyl-sn-glycero-3-phosphoglycerol (n-C16:0) + H2O → Glycerophosphoglycerol + H+ + Hexadecanoate (n-C16:0)  (cytosol)

77. Glycerophosphodiester phosphodiesterase (Glycerophosphoglycerol), EC 3.1.4.46
   Glycerophosphoglycerol + H2O → Glycerol + Glycerol 3-phosphate + H+  (cytosol)

78. 2-acyl-glycerophospho-ethanolamine acyltransferase (n-C16:0), EC 2.3.1.40
   2-Acyl-sn-glycero-3-phosphoethanolamine (n-C16:0) + ATP + Hexadecanoate (n-C16:0) → AMP + Phosphatidylethanolamine (dihexadecanoyl, n-C16:0) + Diphosphate  (cytosol)
   Genes: WP_038031809.1

79. 2-acyl-glycerophospho-glycerol acyltransferase (n-C16:0)
   2-Acyl-sn-glycero-3-phosphoglycerol (n-C16:0) + ATP + Hexadecanoate (n-C16:0) → AMP + Phosphatidylglycerol (dihexadecanoyl, n-C16:0) + Diphosphate  (cytosol)
   Genes: WP_038031809.1

80. Lysophospholipase L2 (2-acylglycerophosphoglycerol, n-C16:1)
   2-Acyl-sn-glycero-3-phosphoglycerol (n-C16:1) + H2O → Glycerophosphoglycerol + H+ + Hexadecenoate (n-C16:1)  (cytosol)

81. Phosphatidate phosphatase (periplasmic, n-C16:0), EC 3.1.3.4
   H2O + 1,2-dihexadecanoyl-sn-glycerol 3-phosphate → 1,2-Diacyl-sn-glycerol (dihexadecanoyl, n-C16:0) + Phosphate  (periplasm)

82. Phosphatidate phosphatase (periplasmic, n-C16:1)
   H2O + 1,2-dihexadec-9-enoyl-sn-glycerol 3-phosphate → 1,2-Diacyl-sn-glycerol (dihexadec-9-enoyl, n-C16:1) + Phosphate  (periplasm)

83. Phosphatidate phosphatase (periplasmic, n-C18:0)
   H2O + 1,2-dioctadecanoyl-sn-glycerol 3-phosphate → 1,2-Diacyl-sn-glycerol (dioctadecanoyl, n-C18:0) + Phosphate  (periplasm)

84. Phosphatidate phosphatase (periplasmic, n-C18:1)
   H2O + 1,2-dioctadec-11-enoyl-sn-glycerol 3-phosphate → 1,2-Diacyl-sn-glycerol (dioctadec-11-enoyl, n-C18:1) + Phosphate  (periplasm)

85. Phosphatidylglycerol phosphate phosphatase (periplasm, n-C14:0), EC 3.1.3.27
   H2O + Phosphatidylglycerophosphate (didodecanoyl, n-C12:0) → Phosphatidylglycerol (didodecanoyl, n-C12:0) + Phosphate  (periplasm)

86. Cardiolipin synthase (periplasmic, n-C12:0)
   2 Phosphatidylglycerol (didodecanoyl, n-C12:0) ⇌ Cardiolipin (tetradodecanoyl, n-C12:0) + Glycerol  (periplasm)

87. Cardiolipin hydrolase (periplasm, n-C12:0)
   Cardiolipin (tetradodecanoyl, n-C12:0) + H2O → H+ + 1,2-didodecanoyl-sn-glycerol 3-phosphate + Phosphatidylglycerol (didodecanoyl, n-C12:0)  (periplasm)

88. Phosphatidate phosphatase (periplasmic, n-C12:0)
   H2O + 1,2-didodecanoyl-sn-glycerol 3-phosphate → 1,2-Diacyl-sn-glycerol (didodecanoyl, n-C12:0) + Phosphate  (periplasm)

89. Phospholipase A1 (phosphatidylglycerol, n-C12:0) (periplasm)
   H2O + Phosphatidylglycerol (didodecanoyl, n-C12:0) → 2-Acyl-sn-glycero-3-phosphoglycerol (n-C12:0) + Dodecanoate (n-C12:0) + H+  (periplasm)

90. Cardiolipin synthase (periplasmic, n-C14:0)
   2 Phosphatidylglycerol (ditetradecanoyl, n-C14:0) ⇌ Cardiolipin (tetratetradecanoyl, n-C14:0) + Glycerol  (periplasm)

91. Cardiolipin hydrolase (periplasm, n-C14:0)
   Cardiolipin (tetratetradecanoyl, n-C14:0) + H2O → H+ + 1,2-ditetradecanoyl-sn-glycerol 3-phosphate + Phosphatidylglycerol (ditetradecanoyl, n-C14:0)  (periplasm)

92. Phosphatidate phosphatase (periplasmic, n-C14:0)
   H2O + 1,2-ditetradecanoyl-sn-glycerol 3-phosphate → 1,2-Diacyl-sn-glycerol (ditetradecanoyl, n-C14:0) + Phosphate  (periplasm)

93. Phospholipase A1 (phosphatidylglycerol, n-C14:0) (periplasm)
   H2O + Phosphatidylglycerol (ditetradecanoyl, n-C14:0) → 2-Acyl-sn-glycero-3-phosphoglycerol (n-C14:0) + H+ + Tetradecanoate (n-C14:0)  (periplasm)

94. Cardiolipin synthase (periplasmic, n-C14:1)
   2 Phosphatidylglycerol (ditetradec-7-enoyl, n-C14:1) ⇌ Cardiolipin (tetratetradec-7-enoyl, n-C14:1) + Glycerol  (periplasm)

95. Cardiolipin hydrolase (periplasm, n-C14:1)
   Cardiolipin (tetratetradec-7-enoyl, n-C14:1) + H2O → H+ + 1,2-ditetradec-7-enoyl-sn-glycerol 3-phosphate + Phosphatidylglycerol (ditetradec-7-enoyl, n-C14:1)  (periplasm)

96. Phosphatidate phosphatase (periplasmic, n-C14:1)
   H2O + 1,2-ditetradec-7-enoyl-sn-glycerol 3-phosphate → 1,2-Diacyl-sn-glycerol (ditetradec-7-enoyl, n-C14:1) + Phosphate  (periplasm)

97. Phospholipase A1 (phosphatidylglycerol, n-C14:1) (periplasm)
   H2O + Phosphatidylglycerol (ditetradec-7-enoyl, n-C14:1) → 2-Acyl-sn-glycero-3-phosphoglycerol (n-C14:1) + H+ + Tetradecenoate (n-C14:1)  (periplasm)

98. Phosphatidylglycerol phosphate phosphatase (periplasm, n-C14:0)
   H2O + Phosphatidylglycerophosphate (ditetradecanoyl, n-C14:0) → Phosphatidylglycerol (ditetradecanoyl, n-C14:0) + Phosphate  (periplasm)

99. Phosphatidylglycerol phosphate phosphatase (periplasm, n-C14:1)
   H2O + Phosphatidylglycerophosphate (ditetradec-7-enoyl, n-C14:1) → Phosphatidylglycerol (ditetradec-7-enoyl, n-C14:1) + Phosphate  (periplasm)

100. Phosphatidylglycerol phosphate phosphatase (periplasm, n-C16:0), EC 3.1.3.27
   H2O + Phosphatidylglycerophosphate (dihexadecanoyl, n-C16:0) → Phosphatidylglycerol (dihexadecanoyl, n-C16:0) + Phosphate  (periplasm)

101. Phospholipase A1 (phosphatidylglycerol, n-C16:0) (periplasm)
   H2O + Phosphatidylglycerol (dihexadecanoyl, n-C16:0) → 2-Acyl-sn-glycero-3-phosphoglycerol (n-C16:0) + H+ + Hexadecanoate (n-C16:0)  (periplasm)

102. Phosphatidylglycerol phosphate phosphatase (periplasm, n-C16:1), EC 3.1.3.27
   H2O + Phosphatidylglycerophosphate (dihexadec-9-enoyl, n-C16:1) → Phosphatidylglycerol (dihexadec-9-enoyl, n-C16:1) + Phosphate  (periplasm)

103. Phospholipase A1 (phosphatidylglycerol, n-C16:1) (periplasm)
   H2O + Phosphatidylglycerol (dihexadec-9-enoyl, n-C16:1) → 2-Acyl-sn-glycero-3-phosphoglycerol (n-C16:1) + H+ + Hexadecenoate (n-C16:1)  (periplasm)

104. Phosphatidylglycerol phosphate phosphatase (periplasm, n-C18:0), EC 3.1.3.27
   H2O + Phosphatidylglycerophosphate (dioctadecanoyl, n-C18:0) → Phosphatidylglycerol (dioctadecanoyl, n-C18:0) + Phosphate  (periplasm)

105. Phospholipase A1 (phosphatidylglycerol, n-C18:0) (periplasm)
   H2O + Phosphatidylglycerol (dioctadecanoyl, n-C18:0) → 2-Acyl-sn-glycero-3-phosphoglycerol (n-C18:0) + H+ + Octadecanoate (n-C18:0)  (periplasm)

106. Phospholipase A2 (phosphatidylglycerol, n-C18:0) (periplasm)
   H2O + Phosphatidylglycerol (dioctadecanoyl, n-C18:0) → 1-Acyl-sn-glycero-3-phosphoglycerol (n-C18:0) + H+ + Octadecanoate (n-C18:0)  (periplasm)

107. Lysophospholipase L1 (2-acylglycerophosphoglycerol, n-C18:0) (periplasm)
   1-Acyl-sn-glycero-3-phosphoglycerol (n-C18:0) + H2O → Glycerophosphoglycerol + H+ + Octadecanoate (n-C18:0)  (periplasm)

108. Phosphatidylglycerol phosphate phosphatase (periplasm, n-C18:1), EC 3.1.3.27
   H2O + Phosphatidylglycerophosphate (dioctadec-11-enoyl, n-C18:1) → Phosphatidylglycerol (dioctadec-11-enoyl, n-C18:1) + Phosphate  (periplasm)

109. Phospholipase A1 (phosphatidylglycerol, n-C18:1) (periplasm)
   H2O + Phosphatidylglycerol (dioctadec-11-enoyl, n-C18:1) → 2-Acyl-sn-glycero-3-phosphoglycerol (n-C18:1) + H+ + Octadecenoate (n-C18:1)  (periplasm)

110. Phospholipase A2 (phosphatidylglycerol, n-C18:1) (periplasm)
   H2O + Phosphatidylglycerol (dioctadec-11-enoyl, n-C18:1) → 1-Acyl-sn-glycero-3-phosphoglycerol (n-C18:1) + H+ + Octadecenoate (n-C18:1)  (periplasm)

111. Lysophospholipase L1 (2-acylglycerophosphoglycerol, n-C18:1) (periplasm)
   1-Acyl-sn-glycero-3-phosphoglycerol (n-C18:1) + H2O → Glycerophosphoglycerol + H+ + Octadecenoate (n-C18:1)  (periplasm)

112. Phospholipase A1 (phosphatidate, n-C16:1) (periplasm)
   H2O + 1,2-dihexadec-9-enoyl-sn-glycerol 3-phosphate → 2-hexadec-9-enoyl-sn-glycerol 3-phosphate + Hexadecenoate (n-C16:1)  (periplasm)

113. Phospholipase A1 (phosphatidate, n-C18:1) (periplasm)
   H2O + 1,2-dioctadec-11-enoyl-sn-glycerol 3-phosphate → 2-octadec-11-enoyl-sn-glycerol 3-phosphate + Octadecenoate (n-C18:1)  (periplasm)

114. Phospholipase A1 (phosphatidylethanolamine, n-C12:0) (periplasm)
   H2O + Phosphatidylethanolamine (didodecanoyl, n-C12:0) → 2-Acyl-sn-glycero-3-phosphoethanolamine (n-C12:0) + Dodecanoate (n-C12:0) + H+  (periplasm)

115. Phospholipase A1 (phosphatidylethanolamine, n-C14:0) (periplasm)
   H2O + Phosphatidylethanolamine (ditetradecanoyl, n-C14:0) → 2-Acyl-sn-glycero-3-phosphoethanolamine (n-C14:0) + H+ + Tetradecanoate (n-C14:0)  (periplasm)

116. Phospholipase A1 (phosphatidylethanolamine, n-C14:1) (periplasm)
   H2O + Phosphatidylethanolamine (ditetradec-7-enoyl, n-C14:1) → 2-Acyl-sn-glycero-3-phosphoethanolamine (n-C14:1) + H+ + Tetradecenoate (n-C14:1)  (periplasm)

117. Phospholipase A2 (phosphatidylethanolamine, n-C12:0) (periplasm)
   H2O + Phosphatidylethanolamine (didodecanoyl, n-C12:0) → 1-Acyl-sn-glycero-3-phosphoethanolamine (n-C12:0) + Dodecanoate (n-C12:0) + H+  (periplasm)

118. Lysophospholipase L1 (2-acylglycerophosphoethanolamine, n-C12:0) (periplasm)
   1-Acyl-sn-glycero-3-phosphoethanolamine (n-C12:0) + H2O → Dodecanoate (n-C12:0) + Sn-Glycero-3-phosphoethanolamine + H+  (periplasm)

119. Phospholipase A2 (phosphatidylethanolamine, n-C14:0) (periplasm)
   H2O + Phosphatidylethanolamine (ditetradecanoyl, n-C14:0) → 1-Acyl-sn-glycero-3-phosphoethanolamine (n-C14:0) + H+ + Tetradecanoate (n-C14:0)  (periplasm)

120. Lysophospholipase L1 (2-acylglycerophosphoethanolamine, n-C14:0) (periplasm)
   1-Acyl-sn-glycero-3-phosphoethanolamine (n-C14:0) + H2O → Sn-Glycero-3-phosphoethanolamine + H+ + Tetradecanoate (n-C14:0)  (periplasm)

121. Phospholipase A2 (phosphatidylethanolamine, n-C14:1) (periplasm)
   H2O + Phosphatidylethanolamine (ditetradec-7-enoyl, n-C14:1) → 1-Acyl-sn-glycero-3-phosphoethanolamine (n-C14:1) + H+ + Tetradecenoate (n-C14:1)  (periplasm)

122. Lysophospholipase L1 (2-acylglycerophosphoethanolamine, n-C14:1) (periplasm)
   1-Acyl-sn-glycero-3-phosphoethanolamine (n-C14:1) + H2O → Sn-Glycero-3-phosphoethanolamine + H+ + Tetradecenoate (n-C14:1)  (periplasm)

123. Phospholipase A2 (phosphatidylethanolamine, n-C16:0) (periplasm)
   H2O + Phosphatidylethanolamine (dihexadecanoyl, n-C16:0) → 1-Acyl-sn-glycero-3-phosphoethanolamine (n-C16:0) + H+ + Hexadecanoate (n-C16:0)  (periplasm)

124. Lysophospholipase L1 (2-acylglycerophosphoethanolamine, n-C16:0) (periplasm)
   1-Acyl-sn-glycero-3-phosphoethanolamine (n-C16:0) + H2O → Sn-Glycero-3-phosphoethanolamine + H+ + Hexadecanoate (n-C16:0)  (periplasm)

125. Phospholipase A2 (phosphatidylethanolamine, n-C18:0) (periplasm)
   H2O + Phosphatidylethanolamine (dioctadecanoyl, n-C18:0) → 1-Acyl-sn-glycero-3-phosphoethanolamine (n-C18:0) + H+ + Octadecanoate (n-C18:0)  (periplasm)

126. Lysophospholipase L1 (2-acylglycerophosphoethanolamine, n-C18:0) (periplasm)
   1-Acyl-sn-glycero-3-phosphoethanolamine (n-C18:0) + H2O → Sn-Glycero-3-phosphoethanolamine + H+ + Octadecanoate (n-C18:0)  (periplasm)

127. Sulfite reductase
   5 H+ + 3 NADH + Sulfite → 3 H2O + Hydrogen sulfide + 3 NAD+  (cytosol)

Genes: WP_038031809.1, WP_038030233.1, WP_051633149.1, WP_051633079.1, WP_038031258.1, WP_051633125.1, WP_051633023.1, WP_084147142.1, WP_038029604.1, WP_038030324.1, WP_038028594.1